Organism: Thalassococcus halodurans. Proteins placed by automatic annotation (unreviewed entries).

Sub-pathway: xanthine from guanine
Step 1 of 1: guanine deaminase (EC 3.5.4.3). Genes: SAMN04488045_1969 (A0A1H5XP76)
  guanine + H2O + H(+) = xanthine + NH4(+) [RHEA:14665]

Pathway: guanine degradation (purine metabolism) in Thalassococcus halodurans.
